Organism: Beta vulgaris
Source: MapMan bin assignment (PLAZA 5.0)

Genes assigned to this bin (1):
- EL10Ac4g10291

MapMan bin: RNA processing > organelle machinery > RNA modification > C-to-U RNA editing > PPR-type RNA editing factor activities > RNA editing factor (SLO1)
Identifier: 16.11.3.3.4.1
Parent bin: RNA processing > organelle machinery > RNA modification > C-to-U RNA editing > PPR-type RNA editing factor activities
